One subsystem of EMBL GEMs Mesorhizobium australicum B5P, a genome-scale metabolic model of Mesorhizobium australicum B5P: 11 reactions and 14 genes.
The model file names no subsystems; reactions are grouped by the subsystem or pathway that their identifiers have in BiGG, VMH, KEGG or MetaCyc, so a group may be only a fragment of its pathway.

1. D-serine dehydrogenase
   NADP+ + D-Serine <=> 2-Aminomalonate semialdehyde + H+ + NADPH  (cytosol)
   Genes: WP_085466309.1 or WP_085467206.1

2. L-serine dehydrogenase, EC 1.1.1.276
   NADP+ + L-Serine <=> 2-Aminomalonate semialdehyde + H+ + NADPH  (cytosol)
   Genes: WP_085466309.1 or WP_085466777.1 or WP_085467206.1

3. Glycerate kinase, EC 2.7.1.31
   ATP + (R)-Glycerate => D-Glycerate 2-phosphate + ADP + H+  (cytosol)
   Genes: WP_085466460.1

4. Phosphoglycerate dehydrogenase, EC 1.1.1.95
   3-Phospho-D-glycerate + NAD+ => 3-Phosphohydroxypyruvate + H+ + NADH  (cytosol)
   Genes: WP_085463470.1 or WP_085466937.1 or WP_085467550.1

5. Phosphoserine transaminase, EC 2.6.1.52
   3-Phosphohydroxypyruvate + L-Glutamate => 2-Oxoglutarate + O-Phospho-L-serine  (cytosol)
   Genes: WP_085466938.1

6. Phosphoserine phosphatase (L-serine), EC 3.1.3.3
   H2O + O-Phospho-L-serine => Phosphate + L-Serine  (cytosol)
   Genes: WP_085465188.1

7. Glycine hydroxymethyltransferase, reversible, EC 2.1.2.1
   L-Serine + 5,6,7,8-Tetrahydrofolate <=> Glycine + H2O + 5,10-Methylenetetrahydrofolate  (cytosol)
   Genes: WP_085462643.1 or WP_085464950.1

8. Glycine C-acetyltransferase, EC 2.3.1.37
   Acetyl-CoA + Glycine <=> L-2-Amino-3-oxobutanoate + CoA  (cytosol)
   Genes: WP_085464280.1

9. L-serine deaminase, EC 4.3.1.19
   L-Serine => Ammonium + Pyruvate  (cytosol)
   Genes: WP_085465088.1

10. D-serine deaminase, EC 4.3.1.18
   D-Serine => Ammonium + Pyruvate  (cytosol)
   Genes: WP_085465088.1

11. L-threonine dehydrogenase, EC 1.1.1.103
   NAD+ + L-Threonine => L-2-Amino-3-oxobutanoate + H+ + NADH  (cytosol)
   Genes: WP_085464282.1

Genes: WP_085466309.1, WP_085467206.1, WP_085462643.1, WP_085464950.1, WP_085464280.1, WP_085466460.1, WP_085466777.1, WP_085463470.1, WP_085466937.1, WP_085467550.1, WP_085466938.1, WP_085465188.1, WP_085465088.1, WP_085464282.1

Subsystem: Glycine and Serine Metabolism